Pyrimidine catabolism in Marvinbryantia foexigens I 52 DSM 14469
Subsystem of AGORA2 Marvinbryantia foexigens I 52 DSM 14469, a genome-scale metabolic model of Marvinbryantia foexigens I 52 DSM 14469, version 2.01. It holds 8 reactions and 9 genes.
Reactions are grouped by the subsystem they have in other AGORA2 strains.

1. dCMP deaminase irreversible (DCMPDAi)
   dCMP + H2O + H+ -> dUMP + Ammonium  (cytoplasm)
   Genes: 478749.5.peg.3046

2. Deoxycytidine Deaminase (DCYTD), EC 3.5.4.5
   Deoxycytidine + H2O + H+ -> Deoxyuridine + Ammonium  (cytoplasm)
   Genes: 478749.5.peg.1064

3. NAD dependent dihydoorotic acid dehydrogenase (DHORDnad)
   (S)-dihydroorotate + NAD+ -> H+ + NADH + Orotate  (cytoplasm)
   Genes: 478749.5.281_10.peg or 478749.5.282_11.peg

4. DUTP Diphosphatase (DUTPDP), EC 3.6.1.-, 3.6.1.23, 3.6.1.9
   dUTP + H2O -> dUMP + H+ + Diphosphate  (cytoplasm)
   Genes: 478749.5.peg.1343 or 478749.5.peg.328

5. P1,P4-Bis(5-nucleosyl)-tetraphosphate nucleotidohydrolase (UP4GH), EC 3.6.1.17
   H2O + P1,P4-Bis(5-uridyl) tetraphosphate; UppppU <-> 2 H+ + UMP + UTP  (cytoplasm)
   Genes: 478749.5.peg.4168

6. Cytidine Deaminase (CYTD), EC 3.5.4.5
   Cytidine + H2O + H+ -> Ammonium + Uridine  (cytoplasm)
   Genes: 478749.5.peg.1064

7. Pyrimidine-Nucleoside Phosphorylase (Uracil) (PYNP2r), EC 2.4.2.2, 2.4.2.3
   phosphate + Uridine <-> alpha-D-Ribose 1-phosphate + uracil  (cytoplasm)
   Genes: 478749.5.peg.2710 or 478749.5.peg.3058

8. pyrimidine nucleoside phosphorylase cytosine (PYNP1r), EC 2.4.2.2
   cytosine + alpha-D-Ribose 1-phosphate <-> Cytidine + phosphate  (cytoplasm)
   Genes: 478749.5.peg.3058